Organism: Saccharomyces cerevisiae

Inferred computationally, by protein orthology, from the curated human pathway; names of forms and residue numbers follow that pathway's proteins.

Steps (the source gives no order; links and order are inferred where one step's product is used by another):

(1) SRXN1 reduces hyperoxidized PRDX1 dimer
Equation: ATP + HOOS-C52-PRDX1 dimer -> H+ + ADP + PPi + PRDX1 dimer
Location: cytosol
Catalyst: SRX1 [endoplasmic reticulum membrane], sulfiredoxin activity (active unit: SRX1) (EC 1.8.98.2)
Where:
  HOOS-C52-PRDX1 dimer = complex of Homologues of PRDX1, Homologues of HOOS-C52-PRDX1
  Homologues of PRDX1 = any of PRDX1 (TSA1), TSA2
  Homologues of HOOS-C52-PRDX1 = any of HOOS-C52-PRDX1 (TSA1), TSA2 {L-cysteine sulfinic acid at 52}
  HOOS-C52-PRDX1 (TSA1): with L-cysteine sulfinic acid at 52
  PRDX1 dimer = complex of 2 Homologues of PRDX1
References, PMID: 15590625, 15448164
Next: step 2

(2) PRDX1 overoxidizes
Equation: 2 H2O2 + PRDX1 dimer -> HOOS-C52-PRDX1 dimer + H2O
Location: cytosol
Catalyst: PRDX1 dimer, peroxidase activity (active unit: Homologues of PRDX1) (EC 1.11.1.7)
References, PMID: 12161445, 12714747, 15105503
Next: step 1

Genes (3): SRX1, TSA1, TSA2

Name of the pathway: NFE2L2 regulating anti-oxidant/detoxification enzymes
Reactome R-SCE-9818027

Parent pathway: Nuclear events mediated by NFE2L2

References, PMID: 31549397, 28899199